Organism: Zobellella denitrificans F13-1, genome GCF_002407485.1 (Gammaproteobacteria); 9 of 9 orthologous groups of one pathway present.

- LpxA, Acyl-[acyl carrier protein]--UDP-N-acetylglucosamine O-acyltransferase (COG1043; EC 2.3.1.129): AN401_RS13020 (WP_176442071.1, 263 aa)
- LpxC, UDP-3-O-acyl-N-acetylglucosamine deacetylase (COG0774; EC 3.5.1.108): AN401_RS16445 (WP_094040303.1, 307 aa)
- LpxD, UDP-3-O-[3-hydroxymyristoyl] glucosamine N-acyltransferase (COG1044; EC 2.3.1.191): AN401_RS13030 (WP_096779613.1, 340 aa)
- LpxB, Lipid A disaccharide synthetase (COG0763; EC 2.4.1.182): AN401_RS13015 (WP_094040468.1, 383 aa)
- LpxK, Tetraacyldisaccharide-1-P 4'-kinase (Lipid A 4'-kinase) (COG1663; EC 2.7.1.130): AN401_RS12380 (WP_096779530.1, 319 aa)
- KdsA, 3-deoxy-D-manno-octulosonic acid (KDO) 8-phosphate synthase (COG2877; EC 2.5.1.55): AN401_RS13690 (WP_094041124.1, 282 aa)
- KdsB, CMP-2-keto-3-deoxyoctulosonic acid synthetase (COG1212; EC 2.7.7.38): AN401_RS12370 (WP_096779529.1, 249 aa)
- KdtA, 3-deoxy-D-manno-octulosonic-acid transferase (COG1519; EC 2.4.99.12;EC 2.4.99.13): AN401_RS00750 (WP_096778292.1, 421 aa)
- LpxP, Palmitoleoyl-ACP: Kdo2-lipid-IV acyltransferase (COG1560; EC 2.3.1.242): AN401_RS02070 (WP_094038893.1, 307 aa), AN401_RS08765 (WP_096779116.1, 322 aa)

Pathway or system: Lipid A biosynthesis.
